MapMan bin: Cell cycle organisation > germline development > embryogenesis > E3 ubiquitin protein ligase (RHF)
Species: Musa acuminata
Database: MapMan bin assignment (PLAZA 5.0)
Identifier: 13.7.4.4
Parent bin: Cell cycle organisation > germline development > embryogenesis

Genes assigned to this bin (4):
Ma01_g07730, Ma02_g10670, Ma03_g32040, Ma08_g04600
